Pathway: Ribosome - Mariprofundus ferrinatatus
KEGG pathway mfn03010
Organism: Mariprofundus ferrinatatus (Prokaryotes > Bacteria > other Pseudomonadota > Mariprofundus)
Derived from the reference map by orthology, which does not show that the pathway is active here.
Class: Genetic Information Processing > Translation

[Genes]
* Ga0123462_1892: 16S ribosomal RNA [K01977]
* Ga0123462_1889: 23S ribosomal RNA [K01980]
* Ga0123462_1888: 5S ribosomal RNA [K01985]
* Ga0123462_0575: SSU ribosomal protein S1P [K02945]
* Ga0123462_1483: SSU ribosomal protein S2P [K02967]
* Ga0123462_1931: SSU ribosomal protein S3P [K02982]
* Ga0123462_1912: SSU ribosomal protein S4P [K02986]
* Ga0123462_1920: SSU ribosomal protein S5P [K02988]
* Ga0123462_1450: small subunit ribosomal protein S6 [K02990]
* Ga0123462_1941: SSU ribosomal protein S7P [K02992]
* Ga0123462_1923: SSU ribosomal protein S8P [K02994]
* Ga0123462_0500: SSU ribosomal protein S9P [K02996]
* Ga0123462_1938: SSU ribosomal protein S10P [K02946]
* Ga0123462_1913: SSU ribosomal protein S11P [K02948]
* Ga0123462_1942: SSU ribosomal protein S12P [K02950]
* Ga0123462_1914: small subunit ribosomal protein S13 [K02952]
* Ga0123462_1924: SSU ribosomal protein S14P [K02954]
* Ga0123462_0292: small subunit ribosomal protein S15 [K02956]
* Ga0123462_0410: SSU ribosomal protein S16P [K02959]
* Ga0123462_1928: SSU ribosomal protein S17P [K02961]
* Ga0123462_1452: SSU ribosomal protein S18P [K02963]
* Ga0123462_1933: SSU ribosomal protein S19P [K02965]
* Ga0123462_1539: SSU ribosomal protein S20P [K02968]
* Ga0123462_0093: SSU ribosomal protein S21P [K02970]
* Ga0123462_2264: LSU ribosomal protein L1P [K02863]
* Ga0123462_1934: LSU ribosomal protein L2P [K02886]
* Ga0123462_1937: LSU ribosomal protein L3P [K02906]
* Ga0123462_1936: LSU ribosomal protein L4P [K02926]
* Ga0123462_1925: LSU ribosomal protein L5P [K02931]
* Ga0123462_1922: LSU ribosomal protein L6P [K02933]
* Ga0123462_1454: LSU ribosomal protein L9P [K02939]
* Ga0123462_2263: LSU ribosomal protein L10P [K02864]
* Ga0123462_2265: LSU ribosomal protein L11P [K02867]
* Ga0123462_2262: large subunit ribosomal protein L7/L12 [K02935]
* Ga0123462_0501: LSU ribosomal protein L13P [K02871]
* Ga0123462_1927: LSU ribosomal protein L14P [K02874]
* Ga0123462_1918: LSU ribosomal protein L15P [K02876]
* Ga0123462_1930: LSU ribosomal protein L16P [K02878]
* Ga0123462_1910: LSU ribosomal protein L17P [K02879]
* Ga0123462_1921: LSU ribosomal protein L18P [K02881]
* Ga0123462_0442: LSU ribosomal protein L19P [K02884]
* Ga0123462_1677: LSU ribosomal protein L20P [K02887]
* Ga0123462_2219: LSU ribosomal protein L21P [K02888]
* Ga0123462_1932: LSU ribosomal protein L22P [K02890]
* Ga0123462_1935: LSU ribosomal protein L23P [K02892]
* Ga0123462_1926: LSU ribosomal protein L24P [K02895]
* Ga0123462_0486: LSU ribosomal protein L25P [K02897]
* Ga0123462_2218: LSU ribosomal protein L27P [K02899]
* Ga0123462_1208: LSU ribosomal protein L28P [K02902]
* Ga0123462_1929: LSU ribosomal protein L29P [K02904]
* Ga0123462_1919: LSU ribosomal protein L30P [K02907]
* Ga0123462_2220: LSU ribosomal protein L31P [K02909]
* Ga0123462_1465: LSU ribosomal protein L32P [K02911]
* Ga0123462_2269: LSU ribosomal protein L33P [K02913]
* Ga0123462_2288: large subunit ribosomal protein L34 [K02914]
* Ga0123462_1678: LSU ribosomal protein L35P [K02916]
